Organism: Mus musculus (translated from human by orthology)

Regulation collected from pathway and interaction resources:
1. Prkcg (Protein kinase C gamma type) activates [this gene product] [HPRD, PhosphoPoint, PhosphoSite, REACH, SIGNOR, iPTMnet, phosphoELM; PMID 8080473, 21489406]
2. Prkca activates [this gene product] [HPRD, PhosphoPoint, PhosphoSite, SIGNOR, iPTMnet, phosphoELM; PMID 8080473]
3. Prkcb (Protein kinase C beta type) activates [this gene product] [HPRD, PhosphoPoint, PhosphoSite, SIGNOR, iPTMnet, phosphoELM; PMID 8080473]
4. Signalling regulators without a cited paper, each acts on [this gene product]: Prkcd, Prkce [HPRD, PhosphoSite, phosphoELM]
5. Phosphorylation at Ser36 by Prkcg [HPRD, KEA, PhosphoSite, REACH, SIGNOR, phosphoELM; PMID 8080473, 21489406]; Prkca [SIGNOR; PMID 8080473]; Prkcb [HPRD, KEA, PhosphoSite, SIGNOR, phosphoELM; PMID 8080473]; Prkca [HPRD, KEA, PhosphoSite, SIGNOR, phosphoELM; PMID 8080473]; Prkcd [HPRD, PhosphoSite, phosphoELM]; Prkce [HPRD, PhosphoSite, phosphoELM]

Target: Nrgn
Identifier: P60761
Protein name: Neurogranin